beta-Alanine metabolism in Kluyveromyces lactis
Subsystem of ecModel (Yeast-Species-GEMs, ec_Kluyveromyces_lactis_GEM), a genome-scale metabolic model of Kluyveromyces lactis. It holds 18 reactions and 12 genes.

reaction | equation | compartment | EC | gene rule | PMID
aldehyde dehydrogenase (acetaldehyde, NADP) | acetaldehyde + H2O + NADP(+) → acetate + 2 H+ + NADPH | cytoplasm | 1.2.1.4 | ALD6 [YPL061W] | -
aldehyde dehydrogenase (acetylaldehyde, NAD) | acetaldehyde + H2O + NAD → acetate + 2 H+ + NADH | mitochondrion | 1.2.1.5 | ALD4 [YOR374W] | -
aldehyde dehydrogenase (acetylaldehyde, NADP) | acetaldehyde + H2O + NADP(+) → acetate + 2 H+ + NADPH | mitochondrion | 1.2.1.5 | ALD5 [Q6CU43_KLULA] or ALD4 [YOR374W] | -
aldehyde dehydrogenase (indole-3-acetaldehyde, NAD) | H2O + indol-3-ylacetaldehyde + NAD → 2 H+ + indole-3-acetate + NADH | mitochondrion | 1.2.1.5 | ALD4 [YOR374W] | -
aldehyde dehydrogenase (indole-3-acetaldehyde, NADP) | H2O + indol-3-ylacetaldehyde + NADP(+) → 2 H+ + indole-3-acetate + NADPH | cytoplasm | 1.2.1.4 | ALD6 [YPL061W] | -
aldehyde dehydrogenase (indole-3-acetaldehyde, NADP) | H2O + indol-3-ylacetaldehyde + NADP(+) → 2 H+ + indole-3-acetate + NADPH | mitochondrion | 1.2.1.5 | ALD5 [Q6CU43_KLULA] or ALD4 [YOR374W] | -
aldehyde dehydrogenase (phenylacetaldehyde, NAD) | H2O + NAD + phenylacetaldehyde → 2 H+ + NADH + phenylacetic acid | cytoplasm | 1.2.1.3 | ALD3 [YMR169C] or KLLA0_D09999g [Q6CRD3_KLULA] | -
Aminobutyraldehyde dehydrogenase | 4-aminobutanal + H2O + NAD → gamma-aminobutyrate + 2 H+ + NADH | mitochondrion | 1.2.1.5 | ALD4 [YOR374W] | -
poylamine oxidase | H2O + N(1)-acetylspermine + oxygen → 3-aminopropanal + hydrogen peroxide + N(1)-acetylspermidine | cytoplasm | 1.5.3.17 | FMS1 [B4UN93_KLULA] | -
aldehyde dehydrogenase (3-aminopropanal, NAD) | 3-aminopropanal + H2O + NAD → beta-alanine + 2 H+ + NADH | cytoplasm | 1.2.1.3 | HFD1 [Q6CVF0_KLULA] or ALD3 [YMR169C] or KLLA0_D09999g [Q6CRD3_KLULA] | -
pantothenate synthase | (R)-pantoate + ATP + beta-alanine → (R)-pantothenate + AMP + diphosphate + H+ | cytoplasm | 6.3.2.1 | PAN6 [YIL145C] | -
polyamine oxidase | H2O + N(1)-acetylspermidine + oxygen → 3-aminopropanal + hydrogen peroxide + N-acetylputrescine | cytoplasm | 1.5.3.17 | FMS1 [B4UN93_KLULA] | -
spermidine synthase | putrescine + S-adenosylmethioninamine → 5'-S-methyl-5'-thioadenosine + H+ + spermidine | cytoplasm | 2.5.1.16 | SPE3 [Q6CVU4_KLULA] | -
spermine synthase | S-adenosylmethioninamine + spermidine → 5'-S-methyl-5'-thioadenosine + H+ + spermine | cytoplasm | 2.5.1.22 | SPE4 [Q6CQH3_KLULA] | -
poylamine oxidase | H2O + oxygen + spermine → 3-aminopropanal + hydrogen peroxide + spermidine | cytoplasm | 1.5.3.17 | FMS1 [B4UN93_KLULA] | -
acetaldehyde dehydrogenase | acetaldehyde + H2O + NAD → acetate + H+ + NADH | cytoplasm | 1.2.1.3 | HFD1 [Q6CVF0_KLULA] or KLLA0_D09999g [Q6CRD3_KLULA] or ALD5 [Q6CU43_KLULA] or ALD4 [YOR374W] | -
4-aminobutyrate transaminase (No1) | 2-oxoglutarate + gamma-aminobutyrate + 1.8038e-05 prot_Q6CJ86 → L-glutamate + succinic semialdehyde | cytoplasm | - | UGA1 [GABAT_KLULA] | -
glutamate decarboxylase (No1) | H+ + L-glutamate + 4.6874e-06 prot_Q6CT93 → CO2 + gamma-aminobutyrate | cytoplasm | - | GAD1 [Q6CT93_KLULA] | -

Genes: HFD1, ALD3, KLLA0_D09999g, ALD6, ALD4, ALD5, PAN6, FMS1, SPE3, SPE4, UGA1, GAD1